AGORA2 Lachnospiraceae nov ERR2221263: Fatty acid synthesis
Organism: Lachnospiraceae nov ERR2221263
98 reactions and 11 genes.
Reactions are grouped by the subsystem they have in other AGORA2 strains.

1. 3-hydroxyacyl-CoA ((R)-3-hydroxybutanoyl-CoA) (ECOAH1R), EC 4.2.1.55
   (R)-3-hydroxybutanoyl-CoA(4-) <-> crotonoyl-CoA(4-) + Water  (cytoplasm)
   Genes: ERR2221263.contigs.RAST.CDS.1826
   MetaNetX MNXR154

2. Fatty-Acid- Coenzyme A Ligase (Tetradecanoate) (FACOAL140i), EC 6.2.1.3
   ATP + Coenzyme A + tetradecanoate (n-C14:0) -> AMP + Diphosphate + Tetradecanoyl-CoA (n-C14:0CoA)  (cytoplasm)
   Genes: ERR2221263.contigs.RAST.CDS.1017 or ERR2221263.contigs.RAST.CDS.759

3. C160 Fatty Acid Activation (FACOAL160i), EC 6.2.1.3
   ATP + Coenzyme A + Hexadecanoate (n-C16:0) -> AMP + Palmitoyl-CoA (n-C16:0CoA) + Diphosphate  (cytoplasm)
   Genes: ERR2221263.contigs.RAST.CDS.759 or ERR2221263.contigs.RAST.CDS.1017

4. Fatty-Acid- Coenzyme A Ligase (Hexadecenoate) (FACOAL161)
   ATP + Coenzyme A + Hexadecenoate (n-C16:1) <-> AMP + Hexadecenoyl-CoA (n-C16:1CoA) + Diphosphate  (cytoplasm)
   Genes: ERR2221263.contigs.RAST.CDS.1017 or ERR2221263.contigs.RAST.CDS.759
   MetaNetX MNXR99156

5. C180 Fatty Acid Activation (FACOAL180i), EC 6.2.1.3
   ATP + Coenzyme A + octadecanoate (n-C18:0) -> AMP + Diphosphate + Stearoyl-CoA (n-C18:0CoA)  (cytoplasm)
   Genes: ERR2221263.contigs.RAST.CDS.1017 or ERR2221263.contigs.RAST.CDS.759

6. C181 Fatty Acid Activation (FACOAL181i), EC 6.2.1.3
   ATP + Coenzyme A + octadecenoate (n-C18:1) -> AMP + Octadecenoyl-CoA (n-C18:1CoA) + Diphosphate  (cytoplasm)
   Genes: ERR2221263.contigs.RAST.CDS.1017 or ERR2221263.contigs.RAST.CDS.759

7. fatty-acid--CoA ligase (ANTEISO15) (FACOALAI15), EC 6.2.1.3
   ATP + Coenzyme A + Fatty acid (Anteiso-C15:0) <-> fa4coa,Anteiso-C15:0 CoA Anteisopentadecanoyl-CoA + AMP + Diphosphate  (cytoplasm)
   Genes: ERR2221263.contigs.RAST.CDS.1017 or ERR2221263.contigs.RAST.CDS.759
   MetaNetX MNXR27602

8. fatty-acid--CoA ligase (ANTEISO17) (FACOALAI17), EC 6.2.1.3
   ATP + Coenzyme A + Fatty acid (Anteiso-C17:0) <-> fa12coa,Anteiso-C17:0 CoA Anteisoheptadecanoyl-CoA + AMP + Diphosphate  (cytoplasm)
   Genes: ERR2221263.contigs.RAST.CDS.759 or ERR2221263.contigs.RAST.CDS.1017
   MetaNetX MNXR27605

9. fatty-acid--CoA ligase (ISO14) (FACOALI14), EC 6.2.1.3
   ATP + Coenzyme A + Fatty acid (Iso-C14:0) <-> AMP + fa1coa,Iso-C14:0 CoA Isotetradecanoyl-CoA + Diphosphate  (cytoplasm)
   Genes: ERR2221263.contigs.RAST.CDS.1017 or ERR2221263.contigs.RAST.CDS.759
   MetaNetX MNXR27601

10. fatty-acid--CoA ligase (ISO15) (FACOALI15), EC 6.2.1.3
   ATP + Coenzyme A + Fatty acid (Iso-C15:0) <-> AMP + fa3coa,Iso-C15:0 CoA Isopentadecanoyl-CoA + Diphosphate  (cytoplasm)
   Genes: ERR2221263.contigs.RAST.CDS.759 or ERR2221263.contigs.RAST.CDS.1017
   MetaNetX MNXR27603

11. fatty-acid--CoA ligase (ISO16) (FACOALI16), EC 6.2.1.3
   ATP + Coenzyme A + Fatty acid (iso-C16:0) <-> AMP + fa6coa,Iso-C16:0 CoA Isohexadecanoyl-CoA + Diphosphate  (cytoplasm)
   Genes: ERR2221263.contigs.RAST.CDS.759 or ERR2221263.contigs.RAST.CDS.1017
   MetaNetX MNXR27604

12. fatty-acid--CoA ligase (ISO17) (FACOALI17), EC 6.2.1.3
   ATP + Coenzyme A + Fatty acid (Iso-C17:0) <-> AMP + fa11coa, Iso-C17:0 CoA Isoheptadecanoyl-CoA + Diphosphate  (cytoplasm)
   Genes: ERR2221263.contigs.RAST.CDS.1017 or ERR2221263.contigs.RAST.CDS.759
   MetaNetX MNXR27606

13. 3-hydroxyacyl-CoA dehydrogenase (acetoacetyl-CoA) (HACD1), EC 1.1.1.35
   Acetoacetyl-CoA + proton + Nicotinamide adenine dinucleotide - reduced <-> (S)-3-hydroxybutanoyl-CoA(4-) + Nicotinamide adenine dinucleotide  (cytoplasm)
   Genes: unknown gene and ERR2221263.contigs.RAST.CDS.1827
   MetaNetX MNXR2899

14. 3-hydroxyacyl-CoA dehydrogenase (3-oxohexanoyl-CoA) (HACD2), EC 1.1.1.35
   3-Oxohexanoyl-CoA + proton + Nicotinamide adenine dinucleotide - reduced <-> (S)-3-Hydroxyhexanoyl-CoA + Nicotinamide adenine dinucleotide  (cytoplasm)
   Genes: unknown gene and ERR2221263.contigs.RAST.CDS.1827
   MetaNetX MNXR2901

15. 3-hydroxyacyl-CoA dehydrogenase (3-oxooctanoyl-CoA) (HACD3), EC 1.1.1.35
   3-Oxooctanoyl-CoA + proton + Nicotinamide adenine dinucleotide - reduced <-> (S)-3-Hydroxyoctanoyl-CoA + Nicotinamide adenine dinucleotide  (cytoplasm)
   Genes: ERR2221263.contigs.RAST.CDS.1827 and unknown gene
   MetaNetX MNXR2902

16. 3-hydroxyacyl-CoA dehydrogenase (3-oxodecanoyl-CoA) (HACD4), EC 1.1.1.35
   3-Oxodecanoyl-CoA + proton + Nicotinamide adenine dinucleotide - reduced <-> (S)-3-Hydroxydecanoyl-CoA + Nicotinamide adenine dinucleotide  (cytoplasm)
   Genes: unknown gene and ERR2221263.contigs.RAST.CDS.1827
   MetaNetX MNXR2903

17. 3-hydroxyacyl-CoA dehydrogenase (3-oxododecanoyl-CoA) (HACD5), EC 1.1.1.35
   3-Oxododecanoyl-CoA + proton + Nicotinamide adenine dinucleotide - reduced <-> (S)-3-Hydroxydodecanoyl-CoA + Nicotinamide adenine dinucleotide  (cytoplasm)
   Genes: ERR2221263.contigs.RAST.CDS.1827 and unknown gene
   MetaNetX MNXR2904

18. 3-hydroxyacyl-CoA dehydrogenase (3-oxotetradecanoyl-CoA) (HACD6), EC 1.1.1.35
   3-Oxotetradecanoyl-CoA + proton + Nicotinamide adenine dinucleotide - reduced <-> (S)-3-Hydroxytetradecanoyl-CoA + Nicotinamide adenine dinucleotide  (cytoplasm)
   Genes: unknown gene and ERR2221263.contigs.RAST.CDS.1827
   MetaNetX MNXR2905

19. 3-hydroxyacyl-CoA dehydrogenase (3-oxohexadecanoyl-CoA) (HACD7), EC 1.1.1.35
   3-oxopalmitoyl-CoA(4-) + proton + Nicotinamide adenine dinucleotide - reduced <-> (S)-3-Hydroxyhexadecanoyl-CoA + Nicotinamide adenine dinucleotide  (cytoplasm)
   Genes: unknown gene and ERR2221263.contigs.RAST.CDS.1827
   MetaNetX MNXR2906

20. 3-hydroxyacyl-CoA dehydrogenase (2-Methylacetoacetyl-CoA) (HACD9), EC 1.1.1.35
   (2S,3S)-3-hydroxy-2-methylbutanoyl-CoA(4-) + Nicotinamide adenine dinucleotide <-> 2-methylacetoacetyl-CoA(4-) + proton + Nicotinamide adenine dinucleotide - reduced  (cytoplasm)
   Genes: unknown gene and ERR2221263.contigs.RAST.CDS.1827
   MetaNetX MNXR2909

21. 3-hydroxyadipyl-CoA dehydrogenase (NADH) (HADPCOADH3), EC 1.1.1.35
   (3S)-3-Hydroxyadipyl-CoA + Nicotinamide adenine dinucleotide -> proton + Nicotinamide adenine dinucleotide - reduced + 3-Oxoadipyl-CoA  (cytoplasm)
   Genes: unknown gene and ERR2221263.contigs.RAST.CDS.1827
   MetaNetX MNXR60328

22. 10-methyl-3-hydroxy-dodecanoyl-ACP hydro-lyase (3HAD10M12), EC 4.2.1.59
   10-methyl-3-hydroxy-dodecanoyl-ACP -> 10-methyl-trans-dodec-2-enoyl-ACP + Water  (cytoplasm)
   MetaNetX MNXR27647

23. 10-methyl-trans-dodec-2-enoyl-ACPNAD+ oxidoreductase (A-specific) (EAR10M12x), EC 1.3.1.9
   10-methyl-trans-dodec-2-enoyl-ACP + proton + Nicotinamide adenine dinucleotide - reduced -> 10-methyl-dodecanoyl-ACP + Nicotinamide adenine dinucleotide  (cytoplasm)
   MetaNetX MNXR27710

24. 10-methyl-dodecanoyl-ACPmalonyl-[acyl-carrier-protein] C-acyltransferase (decarboxylating) (3OAS10M12), EC 2.3.1.41
   10-methyl-dodecanoyl-ACP + proton + Malonyl-[acyl-carrier protein] -> 12-methyl-3-oxo-tetra-decanoyl-ACP + acyl carrier protein + Carbon dioxide  (cytoplasm)
   Genes: ERR2221263.contigs.RAST.CDS.391 and ERR2221263.contigs.RAST.CDS.396
   MetaNetX MNXR47558

25. 12-methyl-3-oxo-tetra-decanoyl-ACPNADP+ oxidoreductase (3OAR12M14), EC 1.1.1.100
   12-methyl-3-oxo-tetra-decanoyl-ACP + proton + Nicotinamide adenine dinucleotide phosphate - reduced <-> 12-methyl-3-hydroxy-tetra-decanoyl-ACP + Nicotinamide adenine dinucleotide phosphate  (cytoplasm)
   Genes: ERR2221263.contigs.RAST.CDS.2665 or ERR2221263.contigs.RAST.CDS.2120 or ERR2221263.contigs.RAST.CDS.395 or ERR2221263.contigs.RAST.CDS.713 or ERR2221263.contigs.RAST.CDS.369
   MetaNetX MNXR27650

26. 12-methyl-3-hydroxy-tetra-decanoyl-ACP hydro-lyase (3HAD12M14), EC 4.2.1.59
   12-methyl-3-hydroxy-tetra-decanoyl-ACP -> 12-methyl-trans-tetra-dec-2-enoyl-ACP + Water  (cytoplasm)
   MetaNetX MNXR27651

27. 12-methyl-trans-tetra-dec-2-enoyl-ACPNAD+ oxidoreductase (A-specific) (EAR12M14x), EC 1.3.1.9
   12-methyl-trans-tetra-dec-2-enoyl-ACP + proton + Nicotinamide adenine dinucleotide - reduced -> 12-methyl-tetra-decanoyl-ACP + Nicotinamide adenine dinucleotide  (cytoplasm)
   MetaNetX MNXR27711

28. 12-methyl-tetra-decanoyl-ACPmalonyl-[acyl-carrier-protein] C-acyltransferase (decarboxylating) (3OAS12M14), EC 2.3.1.41
   12-methyl-tetra-decanoyl-ACP + proton + Malonyl-[acyl-carrier protein] -> 14-methyl-3-oxo-hexa-decanoyl-ACP + acyl carrier protein + Carbon dioxide  (cytoplasm)
   Genes: ERR2221263.contigs.RAST.CDS.391 and ERR2221263.contigs.RAST.CDS.396
   MetaNetX MNXR47559

29. 14-methyl-3-oxo-hexa-decanoyl-ACPNADP+ oxidoreductase (3OAR14M16), EC 1.1.1.100
   14-methyl-3-oxo-hexa-decanoyl-ACP + proton + Nicotinamide adenine dinucleotide phosphate - reduced <-> 14-methyl-3-hydroxy-hexa-decanoyl-ACP + Nicotinamide adenine dinucleotide phosphate  (cytoplasm)
   Genes: ERR2221263.contigs.RAST.CDS.395 or ERR2221263.contigs.RAST.CDS.2665 or ERR2221263.contigs.RAST.CDS.2120 or ERR2221263.contigs.RAST.CDS.713 or ERR2221263.contigs.RAST.CDS.369
   MetaNetX MNXR27654

30. 14-methyl-3-hydroxy-hexa-decanoyl-ACP hydro-lyase (3HAD14M16), EC 4.2.1.59
   14-methyl-3-hydroxy-hexa-decanoyl-ACP -> 14-methyl-trans-hexa-dec-2-enoyl-ACP + Water  (cytoplasm)
   MetaNetX MNXR27655

31. 14-methyl-trans-hexa-dec-2-enoyl-ACPNAD+ oxidoreductase (A-specific) (EAR14M16x), EC 1.3.1.9
   14-methyl-trans-hexa-dec-2-enoyl-ACP + proton + Nicotinamide adenine dinucleotide - reduced -> 14-methyl-hexa-decanoyl-ACP + Nicotinamide adenine dinucleotide  (cytoplasm)
   MetaNetX MNXR27712

32. Fatty-acyl-ACP synthase (n-C14:0ACP), reversed (FAS140ACPrev)
   acyl carrier protein + Carbon dioxide + Water + Myristoyl-ACP (n-C14:0ACP) + 2 Nicotinamide adenine dinucleotide phosphate -> Dodecanoyl-ACP (n-C12:0ACP) + 3 proton + Malonyl-[acyl-carrier protein] + 2 Nicotinamide adenine dinucleotide phosphate - reduced  (cytoplasm)
   MetaNetX MNXR55397

33. 3-oxoacyl-[acyl-carrier-protein] synthase (n-C14:0) (3OAS140), EC 2.3.1.41
   Dodecanoyl-ACP (n-C12:0ACP) + proton + Malonyl-[acyl-carrier protein] -> 3-Oxotetradecanoyl-[acyl-carrier protein] + acyl carrier protein + Carbon dioxide  (cytoplasm)
   Genes: ERR2221263.contigs.RAST.CDS.396 and ERR2221263.contigs.RAST.CDS.391
   MetaNetX MNXR81382

34. 3-oxoacyl-[acyl-carrier-protein] reductase (n-C14:0) (3OAR140), EC 1.1.1.100
   3-Oxotetradecanoyl-[acyl-carrier protein] + proton + Nicotinamide adenine dinucleotide phosphate - reduced <-> (R)-3-Hydroxytetradecanoyl-[acyl-carrier protein] + Nicotinamide adenine dinucleotide phosphate  (cytoplasm)
   Genes: ERR2221263.contigs.RAST.CDS.2665 or ERR2221263.contigs.RAST.CDS.2120 or ERR2221263.contigs.RAST.CDS.395 or ERR2221263.contigs.RAST.CDS.369 or ERR2221263.contigs.RAST.CDS.713
   MetaNetX MNXR68185

35. 3-oxoacyl-[acyl-carrier-protein] synthase (n-C10:0) (3OAS100), EC 2.3.1.41
   proton + Malonyl-[acyl-carrier protein] + Octanoyl-ACP (n-C8:0ACP) -> 3-Oxodecanoyl-[acyl-carrier protein] + acyl carrier protein + Carbon dioxide  (cytoplasm)
   Genes: ERR2221263.contigs.RAST.CDS.391 and ERR2221263.contigs.RAST.CDS.396
   MetaNetX MNXR81380

36. 3-oxoacyl-[acyl-carrier-protein] reductase (n-C10:0) (3OAR100), EC 1.1.1.100
   3-Oxodecanoyl-[acyl-carrier protein] + proton + Nicotinamide adenine dinucleotide phosphate - reduced <-> (R)-3-Hydroxydecanoyl-[acyl-carrier protein] + Nicotinamide adenine dinucleotide phosphate  (cytoplasm)
   Genes: ERR2221263.contigs.RAST.CDS.395 or ERR2221263.contigs.RAST.CDS.2120 or ERR2221263.contigs.RAST.CDS.2665 or ERR2221263.contigs.RAST.CDS.369 or ERR2221263.contigs.RAST.CDS.713
   MetaNetX MNXR68183

37. 10-methyl-undecanoyl-ACPmalonyl-[acyl-carrier-protein] C-acyltransferase (decarboxylating) (3OAS10M11), EC 2.3.1.41
   10-methyl-undecanoyl-ACP + proton + Malonyl-[acyl-carrier protein] -> 12-methyl-3-oxo-tridecanoyl-ACP + acyl carrier protein + Carbon dioxide  (cytoplasm)
   Genes: ERR2221263.contigs.RAST.CDS.396 and ERR2221263.contigs.RAST.CDS.391
   MetaNetX MNXR47572

38. 12-methyl-3-oxo-tridecanoyl-ACPNADP+ oxidoreductase (3OAR12M13), EC 1.1.1.100
   12-methyl-3-oxo-tridecanoyl-ACP + proton + Nicotinamide adenine dinucleotide phosphate - reduced <-> 12-methyl-3-hydroxy-tridecanoyl-ACP + Nicotinamide adenine dinucleotide phosphate  (cytoplasm)
   Genes: ERR2221263.contigs.RAST.CDS.713 or ERR2221263.contigs.RAST.CDS.369 or ERR2221263.contigs.RAST.CDS.395 or ERR2221263.contigs.RAST.CDS.2665 or ERR2221263.contigs.RAST.CDS.2120
   MetaNetX MNXR27700

39. 11-methyl-dodecanoyl-ACPmalonyl-[acyl-carrier-protein] C-acyltransferase (decarboxylating) (3OAS11M12), EC 2.3.1.41
   11-methyl-dodecanoyl-ACP + proton + Malonyl-[acyl-carrier protein] -> 13-methyl-3-oxo-tetra-decanoyl-ACP + acyl carrier protein + Carbon dioxide  (cytoplasm)
   Genes: ERR2221263.contigs.RAST.CDS.391 and ERR2221263.contigs.RAST.CDS.396
   MetaNetX MNXR47565

40. 13-methyl-3-oxo-tetra-decanoyl-ACPNADP+ oxidoreductase (3OAR13M14), EC 1.1.1.100
   13-methyl-3-oxo-tetra-decanoyl-ACP + proton + Nicotinamide adenine dinucleotide phosphate - reduced <-> 13-methyl-3-hydroxy-tetra-decanoyl-ACP + Nicotinamide adenine dinucleotide phosphate  (cytoplasm)
   Genes: ERR2221263.contigs.RAST.CDS.713 or ERR2221263.contigs.RAST.CDS.369 or ERR2221263.contigs.RAST.CDS.395 or ERR2221263.contigs.RAST.CDS.2665 or ERR2221263.contigs.RAST.CDS.2120
   MetaNetX MNXR27675

41. 13-methyl-3-hydroxy-tetra-decanoyl-ACP hydro-lyase (3HAD13M14), EC 4.2.1.59
   13-methyl-3-hydroxy-tetra-decanoyl-ACP -> 13-methyl-trans-tetra-dec-2-enoyl-ACP + Water  (cytoplasm)
   MetaNetX MNXR27676

42. 13-methyl-trans-tetra-dec-2-enoyl-ACPNAD+ oxidoreductase (A-specific) (EAR13M14x), EC 1.3.1.9
   13-methyl-trans-tetra-dec-2-enoyl-ACP + proton + Nicotinamide adenine dinucleotide - reduced -> 13-methyl-tetra-decanoyl-ACP + Nicotinamide adenine dinucleotide  (cytoplasm)
   MetaNetX MNXR27717

43. 13-methyl-tetra-decanoyl-ACPmalonyl-[acyl-carrier-protein] C-acyltransferase (decarboxylating) (3OAS13M14), EC 2.3.1.41
   13-methyl-tetra-decanoyl-ACP + proton + Malonyl-[acyl-carrier protein] -> 15-methyl-3-oxo-hexa-decanoyl-ACP + acyl carrier protein + Carbon dioxide  (cytoplasm)
   Genes: ERR2221263.contigs.RAST.CDS.391 and ERR2221263.contigs.RAST.CDS.396
   MetaNetX MNXR47566

44. 15-methyl-3-oxo-hexa-decanoyl-ACPNADP+ oxidoreductase (3OAR15M16), EC 1.1.1.100
   15-methyl-3-oxo-hexa-decanoyl-ACP + proton + Nicotinamide adenine dinucleotide phosphate - reduced <-> 15-methyl-3-hydroxy-hexa-decanoyl-ACP + Nicotinamide adenine dinucleotide phosphate  (cytoplasm)
   Genes: ERR2221263.contigs.RAST.CDS.369 or ERR2221263.contigs.RAST.CDS.713 or ERR2221263.contigs.RAST.CDS.395 or ERR2221263.contigs.RAST.CDS.2120 or ERR2221263.contigs.RAST.CDS.2665
   MetaNetX MNXR27679

45. 15-methyl-3-hydroxy-hexa-decanoyl-ACP hydro-lyase (3HAD15M16), EC 4.2.1.59
   15-methyl-3-hydroxy-hexa-decanoyl-ACP -> 15-methyl-trans-hexa-dec-2-enoyl-ACP + Water  (cytoplasm)
   MetaNetX MNXR27680

46. 15-methyl-trans-hexa-dec-2-enoyl-ACPNAD+ oxidoreductase (A-specific) (EAR15M16x), EC 1.3.1.9
   15-methyl-trans-hexa-dec-2-enoyl-ACP + proton + Nicotinamide adenine dinucleotide - reduced -> 15-methyl-hexa-decanoyl-ACP + Nicotinamide adenine dinucleotide  (cytoplasm)
   MetaNetX MNXR27718

47. 3-oxoacyl-[acyl-carrier-protein] synthase (n-C12:0) (3OAS120), EC 2.3.1.41
   Decanoyl-ACP (n-C10:0ACP) + proton + Malonyl-[acyl-carrier protein] -> 3-Oxododecanoyl-[acyl-carrier protein] + acyl carrier protein + Carbon dioxide  (cytoplasm)
   Genes: ERR2221263.contigs.RAST.CDS.396 and ERR2221263.contigs.RAST.CDS.391
   MetaNetX MNXR81381

48. 3-oxoacyl-[acyl-carrier-protein] reductase (n-C12:0) (3OAR120), EC 1.1.1.100
   3-Oxododecanoyl-[acyl-carrier protein] + proton + Nicotinamide adenine dinucleotide phosphate - reduced <-> (R)-3-Hydroxydodecanoyl-[acyl-carrier protein] + Nicotinamide adenine dinucleotide phosphate  (cytoplasm)
   Genes: ERR2221263.contigs.RAST.CDS.713 or ERR2221263.contigs.RAST.CDS.369 or ERR2221263.contigs.RAST.CDS.2120 or ERR2221263.contigs.RAST.CDS.2665 or ERR2221263.contigs.RAST.CDS.395
   MetaNetX MNXR68184

49. 12-methyl-tridecanoyl-ACPmalonyl-[acyl-carrier-protein] C-acyltransferase (decarboxylating) (3OAS12M13), EC 2.3.1.41
   12-methyl-tridecanoyl-ACP + proton + Malonyl-[acyl-carrier protein] -> 14-methyl-3-oxo-pentadecanoyl-ACP + acyl carrier protein + Carbon dioxide  (cytoplasm)
   Genes: ERR2221263.contigs.RAST.CDS.396 and ERR2221263.contigs.RAST.CDS.391
   MetaNetX MNXR47573

50. 14-methyl-3-oxo-pentadecanoyl-ACPNADP+ oxidoreductase (3OAR14M15), EC 1.1.1.100
   14-methyl-3-oxo-pentadecanoyl-ACP + proton + Nicotinamide adenine dinucleotide phosphate - reduced <-> 14-methyl-3-hydroxy-pentadecanoyl-ACP + Nicotinamide adenine dinucleotide phosphate  (cytoplasm)
   Genes: ERR2221263.contigs.RAST.CDS.395 or ERR2221263.contigs.RAST.CDS.2665 or ERR2221263.contigs.RAST.CDS.2120 or ERR2221263.contigs.RAST.CDS.369 or ERR2221263.contigs.RAST.CDS.713
   MetaNetX MNXR27704

51. 3-oxoacyl-[acyl-carrier-protein] synthase (n-C16:0) (3OAS160), EC 2.3.1.41
   proton + Malonyl-[acyl-carrier protein] + Myristoyl-ACP (n-C14:0ACP) -> 3-Oxohexadecanoyl-[acyl-carrier protein] + acyl carrier protein + Carbon dioxide  (cytoplasm)
   Genes: ERR2221263.contigs.RAST.CDS.396 and ERR2221263.contigs.RAST.CDS.391
   MetaNetX MNXR81383

52. 3-oxoacyl-[acyl-carrier-protein] reductase (n-C16:0) (3OAR160), EC 1.1.1.100
   3-Oxohexadecanoyl-[acyl-carrier protein] + proton + Nicotinamide adenine dinucleotide phosphate - reduced <-> R-3-hydroxypalmitoyl-[acyl-carrier protein] + Nicotinamide adenine dinucleotide phosphate  (cytoplasm)
   Genes: ERR2221263.contigs.RAST.CDS.2120 or ERR2221263.contigs.RAST.CDS.2665 or ERR2221263.contigs.RAST.CDS.395 or ERR2221263.contigs.RAST.CDS.713 or ERR2221263.contigs.RAST.CDS.369
   MetaNetX MNXR68186

53. 3-oxoacyl-[acyl-carrier-protein] synthase (n-C18:0) (3OAS180), EC 2.3.1.41
   proton + Malonyl-[acyl-carrier protein] + Palmitoyl-ACP (n-C16:0ACP) -> 3-Oxooctadecanoyl-[acyl-carrier protein] + acyl carrier protein + Carbon dioxide  (cytoplasm)
   Genes: ERR2221263.contigs.RAST.CDS.391 and ERR2221263.contigs.RAST.CDS.396
   MetaNetX MNXR79893

54. 3-oxoacyl-[acyl-carrier-protein] reductase (n-C18:0) (3OAR180), EC 1.1.1.100
   3-Oxooctadecanoyl-[acyl-carrier protein] + proton + Nicotinamide adenine dinucleotide phosphate - reduced <-> (R)-3-Hydroxyoctadecanoyl-[acyl-carrier protein] + Nicotinamide adenine dinucleotide phosphate  (cytoplasm)
   Genes: ERR2221263.contigs.RAST.CDS.2665 or ERR2221263.contigs.RAST.CDS.2120 or ERR2221263.contigs.RAST.CDS.395 or ERR2221263.contigs.RAST.CDS.713 or ERR2221263.contigs.RAST.CDS.369
   MetaNetX MNXR27735

55. 2-methylpropionyl-ACPmalonyl-[acyl-carrier-protein] C-acyltransferase (decarboxylating) (3OAS2M3), EC 2.3.1.41
   2-methylpropionyl-ACP,isobutyryl-ACP + proton + Malonyl-[acyl-carrier protein] -> 4-methyl-3-oxo-pentanoyl-ACP + acyl carrier protein + Carbon dioxide  (cytoplasm)
   Genes: ERR2221263.contigs.RAST.CDS.391 and ERR2221263.contigs.RAST.CDS.396
   MetaNetX MNXR47568

56. 4-methyl-3-oxo-pentanoyl-ACPNADP+ oxidoreductase (3OAR4M5), EC 1.1.1.100
   4-methyl-3-oxo-pentanoyl-ACP + proton + Nicotinamide adenine dinucleotide phosphate - reduced <-> 4-methyl-3-hydroxy-pentanoyl-ACP + Nicotinamide adenine dinucleotide phosphate  (cytoplasm)
   Genes: ERR2221263.contigs.RAST.CDS.369 or ERR2221263.contigs.RAST.CDS.713 or ERR2221263.contigs.RAST.CDS.2665 or ERR2221263.contigs.RAST.CDS.2120 or ERR2221263.contigs.RAST.CDS.395
   MetaNetX MNXR27684

57. 3-methylbutanoyl-ACPmalonyl-[acyl-carrier-protein] C-acyltransferase (decarboxylating) (3OAS3M4), EC 2.3.1.41
   3-methylbutanoyl-ACP,isovaleryl-ACP + proton + Malonyl-[acyl-carrier protein] -> 5-methyl-3-oxo-hexanoyl-ACP + acyl carrier protein + Carbon dioxide  (cytoplasm)
   Genes: ERR2221263.contigs.RAST.CDS.396 and ERR2221263.contigs.RAST.CDS.391
   MetaNetX MNXR47561

58. 5-methyl-3-oxo-hexanoyl-ACPNADP+ oxidoreductase (3OAR5M6), EC 1.1.1.100
   5-methyl-3-oxo-hexanoyl-ACP + proton + Nicotinamide adenine dinucleotide phosphate - reduced <-> 5-methyl-3-hydroxy-hexanoyl-ACP + Nicotinamide adenine dinucleotide phosphate  (cytoplasm)
   Genes: ERR2221263.contigs.RAST.CDS.713 or ERR2221263.contigs.RAST.CDS.369 or ERR2221263.contigs.RAST.CDS.395 or ERR2221263.contigs.RAST.CDS.2665 or ERR2221263.contigs.RAST.CDS.2120
   MetaNetX MNXR27659

59. 5-methyl-3-hydroxy-hexanoyl-ACP hydro-lyase (3HAD5M6), EC 4.2.1.59
   5-methyl-3-hydroxy-hexanoyl-ACP -> 5-methyl-trans-hex-2-enoyl-ACP + Water  (cytoplasm)
   MetaNetX MNXR27660

60. 5-methyl-trans-hex-2-enoyl-ACPNAD+ oxidoreductase (A-specific) (EAR5M6x), EC 1.3.1.9
   5-methyl-trans-hex-2-enoyl-ACP + proton + Nicotinamide adenine dinucleotide - reduced -> 5-methyl-hexanoyl-ACP + Nicotinamide adenine dinucleotide  (cytoplasm)
   MetaNetX MNXR27713

61. 5-methyl-hexanoyl-ACPmalonyl-[acyl-carrier-protein] C-acyltransferase (decarboxylating) (3OAS5M6), EC 2.3.1.41
   5-methyl-hexanoyl-ACP + proton + Malonyl-[acyl-carrier protein] -> 7-methyl-3-oxo-octanoyl-ACP + acyl carrier protein + Carbon dioxide  (cytoplasm)
   Genes: ERR2221263.contigs.RAST.CDS.396 and ERR2221263.contigs.RAST.CDS.391
   MetaNetX MNXR47562

62. 7-methyl-3-oxo-octanoyl-ACPNADP+ oxidoreductase (3OAR7M8), EC 1.1.1.100
   7-methyl-3-oxo-octanoyl-ACP + proton + Nicotinamide adenine dinucleotide phosphate - reduced <-> 7-methyl-3-hydroxy-octanoyl-ACP + Nicotinamide adenine dinucleotide phosphate  (cytoplasm)
   Genes: ERR2221263.contigs.RAST.CDS.369 or ERR2221263.contigs.RAST.CDS.713 or ERR2221263.contigs.RAST.CDS.2665 or ERR2221263.contigs.RAST.CDS.2120 or ERR2221263.contigs.RAST.CDS.395
   MetaNetX MNXR27663

63. 7-methyl-3-hydroxy-octanoyl-ACP hydro-lyase (3HAD7M8), EC 4.2.1.59
   7-methyl-3-hydroxy-octanoyl-ACP -> 7-methyl-trans-oct-2-enoyl-ACP + Water  (cytoplasm)
   MetaNetX MNXR27664

64. 7-methyl-trans-oct-2-enoyl-ACPNAD+ oxidoreductase (A-specific) (EAR7M8x), EC 1.3.1.9
   7-methyl-trans-oct-2-enoyl-ACP + proton + Nicotinamide adenine dinucleotide - reduced -> 7-methyl-octanoyl-ACP + Nicotinamide adenine dinucleotide  (cytoplasm)
   MetaNetX MNXR27714

65. 7-methyl-octanoyl-ACPmalonyl-[acyl-carrier-protein] C-acyltransferase (decarboxylating) (3OAS7M8), EC 2.3.1.41
   7-methyl-octanoyl-ACP + proton + Malonyl-[acyl-carrier protein] -> 9-methyl-3-oxo-decanoyl-ACP + acyl carrier protein + Carbon dioxide  (cytoplasm)
   Genes: ERR2221263.contigs.RAST.CDS.396 and ERR2221263.contigs.RAST.CDS.391
   MetaNetX MNXR47563

66. 9-methyl-3-oxo-decanoyl-ACPNADP+ oxidoreductase (3OAR9M10), EC 1.1.1.100
   9-methyl-3-oxo-decanoyl-ACP + proton + Nicotinamide adenine dinucleotide phosphate - reduced <-> 9-methyl-3-hydroxy-decanoyl-ACP + Nicotinamide adenine dinucleotide phosphate  (cytoplasm)
   Genes: ERR2221263.contigs.RAST.CDS.2665 or ERR2221263.contigs.RAST.CDS.2120 or ERR2221263.contigs.RAST.CDS.395 or ERR2221263.contigs.RAST.CDS.369 or ERR2221263.contigs.RAST.CDS.713
   MetaNetX MNXR27667

67. 9-methyl-3-hydroxy-decanoyl-ACP hydro-lyase (3HAD9M10), EC 4.2.1.59
   9-methyl-3-hydroxy-decanoyl-ACP -> 9-methyl-trans-dec-2-enoyl-ACP + Water  (cytoplasm)
   MetaNetX MNXR27668

68. 9-methyl-trans-dec-2-enoyl-ACPNAD+ oxidoreductase (A-specific) (EAR9M10x), EC 1.3.1.9
   9-methyl-trans-dec-2-enoyl-ACP + proton + Nicotinamide adenine dinucleotide - reduced -> 9-methyl-decanoyl-ACP + Nicotinamide adenine dinucleotide  (cytoplasm)
   MetaNetX MNXR27715

69. 9-methyl-decanoyl-ACPmalonyl-[acyl-carrier-protein] C-acyltransferase (decarboxylating) (3OAS9M10), EC 2.3.1.41
   9-methyl-decanoyl-ACP + proton + Malonyl-[acyl-carrier protein] -> 11-methyl-3-oxo-dodecanoyl-ACP + acyl carrier protein + Carbon dioxide  (cytoplasm)
   Genes: ERR2221263.contigs.RAST.CDS.396 and ERR2221263.contigs.RAST.CDS.391
   MetaNetX MNXR47564

70. 11-methyl-3-oxo-dodecanoyl-ACPNADP+ oxidoreductase (3OAR11M12), EC 1.1.1.100
   11-methyl-3-oxo-dodecanoyl-ACP + proton + Nicotinamide adenine dinucleotide phosphate - reduced <-> 11-methyl-3-hydroxy-dodecanoyl-ACP + Nicotinamide adenine dinucleotide phosphate  (cytoplasm)
   Genes: ERR2221263.contigs.RAST.CDS.395 or ERR2221263.contigs.RAST.CDS.2665 or ERR2221263.contigs.RAST.CDS.2120 or ERR2221263.contigs.RAST.CDS.713 or ERR2221263.contigs.RAST.CDS.369
   MetaNetX MNXR27671

71. 11-methyl-3-hydroxy-dodecanoyl-ACP hydro-lyase (3HAD11M12), EC 4.2.1.59
   11-methyl-3-hydroxy-dodecanoyl-ACP -> 11-methyl-trans-dodec-2-enoyl-ACP + Water  (cytoplasm)
   MetaNetX MNXR27672

72. 11-methyl-trans-dodec-2-enoyl-ACPNAD+ oxidoreductase (A-specific) (EAR11M12x), EC 1.3.1.9
   11-methyl-trans-dodec-2-enoyl-ACP + proton + Nicotinamide adenine dinucleotide - reduced -> 11-methyl-dodecanoyl-ACP + Nicotinamide adenine dinucleotide  (cytoplasm)
   MetaNetX MNXR27716

73. 4-methyl-3-oxo-hexanoyl-ACPmalonyl-[acyl-carrier-protein] C-acyltransferase (decarboxylating) (3OAS4M3O6), EC 2.3.1.41
   2-methylbutanoyl-ACP,2-methylbutyryl-ACP + proton + Malonyl-[acyl-carrier protein] -> 4-methyl-3-oxo-hexanoyl-ACP + acyl carrier protein + Carbon dioxide  (cytoplasm)
   Genes: ERR2221263.contigs.RAST.CDS.391 and ERR2221263.contigs.RAST.CDS.396
   MetaNetX MNXR47554

74. 4-methyl-3-oxo-hexanoyl-ACPNADP+ oxidoreductase (3OAR4M6), EC 1.1.1.100
   4-methyl-3-oxo-hexanoyl-ACP + proton + Nicotinamide adenine dinucleotide phosphate - reduced <-> 4-methyl-3-hydroxy-hexanoyl-ACP + Nicotinamide adenine dinucleotide phosphate  (cytoplasm)
   Genes: ERR2221263.contigs.RAST.CDS.713 or ERR2221263.contigs.RAST.CDS.369 or ERR2221263.contigs.RAST.CDS.2665 or ERR2221263.contigs.RAST.CDS.2120 or ERR2221263.contigs.RAST.CDS.395
   MetaNetX MNXR27634

75. 4-methyl-3-hydroxy-hexanoyl-ACP hydro-lyase (3HAD4M6), EC 4.2.1.59
   4-methyl-3-hydroxy-hexanoyl-ACP -> 4-methyl-trans-hex-2-enoyl-ACP + Water  (cytoplasm)
   MetaNetX MNXR27635

76. 4-methyl-trans-hex-2-enoyl-ACPNAD+ oxidoreductase (A-specific) (EAR4M6x), EC 1.3.1.9
   4-methyl-trans-hex-2-enoyl-ACP + proton + Nicotinamide adenine dinucleotide - reduced -> 4-methyl-hexanoyl-ACP + Nicotinamide adenine dinucleotide  (cytoplasm)
   MetaNetX MNXR27707

77. 4-methyl-hexanoyl-ACPmalonyl-[acyl-carrier-protein] C-acyltransferase (decarboxylating) (3OAS4M6), EC 2.3.1.41
   4-methyl-hexanoyl-ACP + proton + Malonyl-[acyl-carrier protein] -> 6-methyl-3-oxo-octanoyl-ACP + acyl carrier protein + Carbon dioxide  (cytoplasm)
   Genes: ERR2221263.contigs.RAST.CDS.396 and ERR2221263.contigs.RAST.CDS.391
   MetaNetX MNXR47555

78. 6-methyl-3-oxo-octanoyl-ACPNADP+ oxidoreductase (3OAR6M8), EC 1.1.1.100
   6-methyl-3-oxo-octanoyl-ACP + proton + Nicotinamide adenine dinucleotide phosphate - reduced <-> 6-methyl-3-hydroxy-octanoyl-ACP + Nicotinamide adenine dinucleotide phosphate  (cytoplasm)
   Genes: ERR2221263.contigs.RAST.CDS.2120 or ERR2221263.contigs.RAST.CDS.2665 or ERR2221263.contigs.RAST.CDS.395 or ERR2221263.contigs.RAST.CDS.713 or ERR2221263.contigs.RAST.CDS.369
   MetaNetX MNXR27638

79. 6-methyl-3-hydroxy-octanoyl-ACP hydro-lyase (3HAD6M8), EC 4.2.1.59
   6-methyl-3-hydroxy-octanoyl-ACP -> 6-methyl-trans-oct-2-enoyl-ACP + Water  (cytoplasm)
   MetaNetX MNXR27639

80. 6-methyl-trans-oct-2-enoyl-ACPNAD+ oxidoreductase (A-specific) (EAR6M8x), EC 1.3.1.9
   6-methyl-trans-oct-2-enoyl-ACP + proton + Nicotinamide adenine dinucleotide - reduced -> 6-methyl-octanoyl-ACP + Nicotinamide adenine dinucleotide  (cytoplasm)
   MetaNetX MNXR27708

81. 6-methyl-octanoyl-ACPmalonyl-[acyl-carrier-protein] C-acyltransferase (decarboxylating) (3OAS6M8), EC 2.3.1.41
   6-methyl-octanoyl-ACP + proton + Malonyl-[acyl-carrier protein] -> 8-methyl-3-oxo-decanoyl-ACP + acyl carrier protein + Carbon dioxide  (cytoplasm)
   Genes: ERR2221263.contigs.RAST.CDS.391 and ERR2221263.contigs.RAST.CDS.396
   MetaNetX MNXR47556

82. 8-methyl-3-oxo-decanoyl-ACPNADP+ oxidoreductase (3OAR8M10), EC 1.1.1.100
   8-methyl-3-oxo-decanoyl-ACP + proton + Nicotinamide adenine dinucleotide phosphate - reduced <-> 8-methyl-3-hydroxy-decanoyl-ACP + Nicotinamide adenine dinucleotide phosphate  (cytoplasm)
   Genes: ERR2221263.contigs.RAST.CDS.713 or ERR2221263.contigs.RAST.CDS.369 or ERR2221263.contigs.RAST.CDS.2120 or ERR2221263.contigs.RAST.CDS.2665 or ERR2221263.contigs.RAST.CDS.395
   MetaNetX MNXR27642

83. 8-methyl-3-hydroxy-decanoyl-ACP hydro-lyase (3HAD8M10), EC 4.2.1.59
   8-methyl-3-hydroxy-decanoyl-ACP -> 8-methyl-trans-dec-2-enoyl-ACP + Water  (cytoplasm)
   MetaNetX MNXR27643

84. 8-methyl-trans-dec-2-enoyl-ACPNAD+ oxidoreductase (A-specific) (EAR8M10x), EC 1.3.1.9
   8-methyl-trans-dec-2-enoyl-ACP + proton + Nicotinamide adenine dinucleotide - reduced -> 8-methyl-decanoyl-ACP + Nicotinamide adenine dinucleotide  (cytoplasm)
   MetaNetX MNXR27709

85. 8-methyl-decanoyl-ACPmalonyl-[acyl-carrier-protein] C-acyltransferase (decarboxylating) (3OAS8M10), EC 2.3.1.41
   8-methyl-decanoyl-ACP + proton + Malonyl-[acyl-carrier protein] -> 10-methyl-3-oxo-dodecanoyl-ACP + acyl carrier protein + Carbon dioxide  (cytoplasm)
   Genes: ERR2221263.contigs.RAST.CDS.391 and ERR2221263.contigs.RAST.CDS.396
   MetaNetX MNXR47557

86. 10-methyl-3-oxo-dodecanoyl-ACPNADP+ oxidoreductase (3OAR10M12), EC 1.1.1.100
   10-methyl-3-oxo-dodecanoyl-ACP + proton + Nicotinamide adenine dinucleotide phosphate - reduced <-> 10-methyl-3-hydroxy-dodecanoyl-ACP + Nicotinamide adenine dinucleotide phosphate  (cytoplasm)
   Genes: ERR2221263.contigs.RAST.CDS.713 or ERR2221263.contigs.RAST.CDS.369 or ERR2221263.contigs.RAST.CDS.2665 or ERR2221263.contigs.RAST.CDS.2120 or ERR2221263.contigs.RAST.CDS.395
   MetaNetX MNXR27646

87. 4-methyl-pentanoyl-ACPmalonyl-[acyl-carrier-protein] C-acyltransferase (decarboxylating) (3OAS4M5), EC 2.3.1.41
   4-methyl-pentanoyl-ACP + proton + Malonyl-[acyl-carrier protein] -> 6-methyl-3-oxo-heptanoyl-ACP + acyl carrier protein + Carbon dioxide  (cytoplasm)
   Genes: ERR2221263.contigs.RAST.CDS.391 and ERR2221263.contigs.RAST.CDS.396
   MetaNetX MNXR47569

88. 6-methyl-3-oxo-heptanoyl-ACPNADP+ oxidoreductase (3OAR6M7), EC 1.1.1.100
   6-methyl-3-oxo-heptanoyl-ACP + proton + Nicotinamide adenine dinucleotide phosphate - reduced <-> 6-methyl-3-hydroxy-heptanoyl-ACP + Nicotinamide adenine dinucleotide phosphate  (cytoplasm)
   Genes: ERR2221263.contigs.RAST.CDS.2120 or ERR2221263.contigs.RAST.CDS.2665 or ERR2221263.contigs.RAST.CDS.395 or ERR2221263.contigs.RAST.CDS.369 or ERR2221263.contigs.RAST.CDS.713
   MetaNetX MNXR27688

89. 3-oxoacyl-[acyl-carrier-protein] synthase (n-C6:0) (3OAS60), EC 2.3.1.41
   Butyryl-ACP (n-C4:0ACP) + proton + Malonyl-[acyl-carrier protein] -> 3-Oxohexanoyl-[acyl-carrier protein] + acyl carrier protein + Carbon dioxide  (cytoplasm)
   Genes: ERR2221263.contigs.RAST.CDS.391 and ERR2221263.contigs.RAST.CDS.396
   MetaNetX MNXR81385

90. 3-oxoacyl-[acyl-carrier-protein] reductase (n-C6:0) (3OAR60), EC 1.1.1.100
   3-Oxohexanoyl-[acyl-carrier protein] + proton + Nicotinamide adenine dinucleotide phosphate - reduced <-> (R)-3-Hydroxyhexanoyl-[acyl-carrier protein] + Nicotinamide adenine dinucleotide phosphate  (cytoplasm)
   Genes: ERR2221263.contigs.RAST.CDS.369 or ERR2221263.contigs.RAST.CDS.713 or ERR2221263.contigs.RAST.CDS.395 or ERR2221263.contigs.RAST.CDS.2120 or ERR2221263.contigs.RAST.CDS.2665
   MetaNetX MNXR68190

91. 6-methyl-heptanoyl-ACPmalonyl-[acyl-carrier-protein] C-acyltransferase (decarboxylating) (3OAS6M7), EC 2.3.1.41
   6-methyl-heptanoyl-ACP + proton + Malonyl-[acyl-carrier protein] -> 8-methyl-3-oxo-nonanoyl-ACP + acyl carrier protein + Carbon dioxide  (cytoplasm)
   Genes: ERR2221263.contigs.RAST.CDS.391 and ERR2221263.contigs.RAST.CDS.396
   MetaNetX MNXR47570

92. 8-methyl-3-oxo-nonanoyl-ACPNADP+ oxidoreductase (3OAR8M9), EC 1.1.1.100
   8-methyl-3-oxo-nonanoyl-ACP + proton + Nicotinamide adenine dinucleotide phosphate - reduced <-> 8-methyl-3-hydroxy-nonanoyl-ACP + Nicotinamide adenine dinucleotide phosphate  (cytoplasm)
   Genes: ERR2221263.contigs.RAST.CDS.713 or ERR2221263.contigs.RAST.CDS.369 or ERR2221263.contigs.RAST.CDS.2120 or ERR2221263.contigs.RAST.CDS.2665 or ERR2221263.contigs.RAST.CDS.395
   MetaNetX MNXR27692

93. 3-oxoacyl-[acyl-carrier-protein] synthase (n-C8:0) (3OAS80), EC 2.3.1.41
   proton + Hexanoyl-ACP (n-C6:0ACP) + Malonyl-[acyl-carrier protein] -> 3-Oxooctanoyl-[acyl-carrier protein] + acyl carrier protein + Carbon dioxide  (cytoplasm)
   Genes: ERR2221263.contigs.RAST.CDS.391 and ERR2221263.contigs.RAST.CDS.396
   MetaNetX MNXR81386

94. 3-oxoacyl-[acyl-carrier-protein] reductase (n-C8:0) (3OAR80), EC 1.1.1.100
   3-Oxooctanoyl-[acyl-carrier protein] + proton + Nicotinamide adenine dinucleotide phosphate - reduced <-> (R)-3-Hydroxyoctanoyl-[acyl-carrier protein] + Nicotinamide adenine dinucleotide phosphate  (cytoplasm)
   Genes: ERR2221263.contigs.RAST.CDS.2665 or ERR2221263.contigs.RAST.CDS.2120 or ERR2221263.contigs.RAST.CDS.395 or ERR2221263.contigs.RAST.CDS.369 or ERR2221263.contigs.RAST.CDS.713
   MetaNetX MNXR68191

95. 8-methyl-nonanoyl-ACPmalonyl-[acyl-carrier-protein] C-acyltransferase (decarboxylating) (3OAS8M9), EC 2.3.1.41
   8-methyl-nonanoyl-ACP + proton + Malonyl-[acyl-carrier protein] -> 10-methyl-3-oxo-undecanoyl-ACP + acyl carrier protein + Carbon dioxide  (cytoplasm)
   Genes: ERR2221263.contigs.RAST.CDS.391 and ERR2221263.contigs.RAST.CDS.396
   MetaNetX MNXR47571

96. 10-methyl-3-oxo-undecanoyl-ACPNADP+ oxidoreductase (3OAR10M11), EC 1.1.1.100
   10-methyl-3-oxo-undecanoyl-ACP + proton + Nicotinamide adenine dinucleotide phosphate - reduced <-> 10-methyl-3-hydroxy-undecanoyl-ACP + Nicotinamide adenine dinucleotide phosphate  (cytoplasm)
   Genes: ERR2221263.contigs.RAST.CDS.395 or ERR2221263.contigs.RAST.CDS.2120 or ERR2221263.contigs.RAST.CDS.2665 or ERR2221263.contigs.RAST.CDS.369 or ERR2221263.contigs.RAST.CDS.713
   MetaNetX MNXR27696

97. beta-ketoacyl-ACP synthase (KAS14), EC 2.3.1.41
   Acetyl-ACP + proton + Malonyl-[acyl-carrier protein] -> acyl carrier protein + Acetoacetyl-ACP + Carbon dioxide  (cytoplasm)
   Genes: ERR2221263.contigs.RAST.CDS.396 and ERR2221263.contigs.RAST.CDS.391
   MetaNetX MNXR83172

98. 3-oxoacyl-[acyl-carrier-protein] reductase (n-C4:0) (3OAR40), EC 1.1.1.100
   Acetoacetyl-ACP + proton + Nicotinamide adenine dinucleotide phosphate - reduced <-> (3R)-3-Hydroxyacyl-[acyl-carrier protein] + Nicotinamide adenine dinucleotide phosphate  (cytoplasm)
   Genes: ERR2221263.contigs.RAST.CDS.395 or ERR2221263.contigs.RAST.CDS.2120 or ERR2221263.contigs.RAST.CDS.2665 or ERR2221263.contigs.RAST.CDS.369 or ERR2221263.contigs.RAST.CDS.713
   MetaNetX MNXR74285

Genes: ERR2221263.contigs.RAST.CDS.395, ERR2221263.contigs.RAST.CDS.2120, ERR2221263.contigs.RAST.CDS.2665, ERR2221263.contigs.RAST.CDS.369, ERR2221263.contigs.RAST.CDS.713, ERR2221263.contigs.RAST.CDS.391, ERR2221263.contigs.RAST.CDS.396, ERR2221263.contigs.RAST.CDS.1826, ERR2221263.contigs.RAST.CDS.1017, ERR2221263.contigs.RAST.CDS.759, ERR2221263.contigs.RAST.CDS.1827